Guanine degradation in Ophiobolus disseminans

Class: Purine metabolism. Proteins placed by automatic annotation (unreviewed entries).

Sub-pathway: xanthine from guanine
Step 1 of 1: guanine deaminase (EC 3.5.4.3). Genes: CC86DRAFT_364869 (A0A6A7AIS2)
  guanine + H2O + H(+) = xanthine + NH4(+) [RHEA:14665]
